Protoporphyrin-IX biosynthesis in Halorubrum tropicale

Class: Porphyrin-containing compound metabolism. Proteins placed by automatic annotation (unreviewed entries).

Sub-pathway: 5-aminolevulinate from L-glutamyl-tRNA(Glu)
Step 1 of 2: glutamyl-tRNA reductase (EC 1.2.1.70). Genes: hemA (AMR74_10865, A0A0N1IUV3)
  (S)-4-amino-5-oxopentanoate + tRNA(Glu) + NADP(+) = L-glutamyl-tRNA(Glu) + NADPH + H(+) [RHEA:12344]
Step 2 of 2: glutamate-1-semialdehyde 2,1-aminomutase (EC 5.4.3.8). Genes: hemL (AMR74_01790, A0A0M9ASY6)
  (S)-4-amino-5-oxopentanoate = 5-aminolevulinate [RHEA:14265]

Sub-pathway: coproporphyrinogen-III from 5-aminolevulinate
Step 1 of 4: porphobilinogen synthase (EC 4.2.1.24). Genes: AMR74_01215 (A0A0M9ART9)
  2 5-aminolevulinate = porphobilinogen + 2 H2O + H(+) [RHEA:24064]
